Organism: Leptospira kanakyensis. Proteins placed by automatic annotation (unreviewed entries).

Sub-pathway: chorismate from D-erythrose 4-phosphate and phosphoenolpyruvate
Step 1 of 7: 3-deoxy-7-phosphoheptulonate synthase (EC 2.5.1.54). Genes: EHQ18_13215 (A0A6N4QBB8)
  D-erythrose 4-phosphate + phosphoenolpyruvate + H2O = 7-phospho-2-dehydro-3-deoxy-D-arabino-heptonate + phosphate [RHEA:14717]
Step 2 of 7: 3-dehydroquinate synthase (EC 4.2.3.4). Genes: aroB (EHQ18_01455, A0A6N4QQV5)
  7-phospho-2-dehydro-3-deoxy-D-arabino-heptonate = 3-dehydroquinate + phosphate [RHEA:21968]
Step 3 of 7: 3-dehydroquinate dehydratase (EC 4.2.1.10). Genes: aroD (EHQ18_11450, A0A6N4QE21)
  3-dehydroquinate = 3-dehydroshikimate + H2O [RHEA:21096]
Step 5 of 7: shikimate kinase (EC 2.7.1.71). Genes: aroK (EHQ18_02665, A0A6N4QP16)
  shikimate + ATP = 3-phosphoshikimate + ADP + H(+) [RHEA:13121]
Step 6 of 7: 3-phosphoshikimate 1-carboxyvinyltransferase (EC 2.5.1.19). Genes: aroA (EHQ18_01360, A0A6N4Q846)
  3-phosphoshikimate + phosphoenolpyruvate = 5-O-(1-carboxyvinyl)-3-phosphoshikimate + phosphate [RHEA:21256]
Step 7 of 7: chorismate synthase (EC 4.2.3.5). Genes: aroC (EHQ18_11430, A0A6N4PZ82)
  5-O-(1-carboxyvinyl)-3-phosphoshikimate = chorismate + phosphate [RHEA:21020]

Pathway: chorismate biosynthesis (metabolic intermediate biosynthesis) in Leptospira kanakyensis.
